Histidine metabolism - Agrilactobacillus fermenti
KEGG pathway afk00340
Organism: Agrilactobacillus fermenti (Prokaryotes > Bacteria > Bacilli > Agrilactobacillus)
Projected from a reference pathway through KEGG orthologs, so not all of it need apply to this organism.
Only part of this genome's gene assignments is listed here.
Class: Metabolism > Amino acid metabolism

[Reactions]
  L-Histidinol phosphate => L-Histidinol. L-Histidinol phosphate + H2O <=> L-Histidinol + Orthophosphate (R03013, EC 3.1.3.15). Catalysed by histidinol-phosphatase (PHP family): hisJ (ACNAN0_04965).
  L-Glutamate + L-Cysteine => gamma-L-Glutamyl-L-cysteine. ATP + L-Glutamate + L-Cysteine <=> ADP + Orthophosphate + gamma-L-Glutamyl-L-cysteine (R00894, EC 6.3.2.2). Catalysed by glutamate---cysteine ligase: ACNAN0_03015.
